MapMan bin: Vesicle trafficking > multi-pathway trafficking regulation > clathrin coated vesicle (CCV) machinery > AP-4 vacuole cargo adaptor complex > large subunit beta (AP4B)
Species: Spirodela polyrhiza
Database: MapMan bin assignment (MapMan store resource 545)
Identifier: 22.5.1.5.2
Parent bin: Vesicle trafficking > multi-pathway trafficking regulation > clathrin coated vesicle (CCV) machinery > AP-4 vacuole cargo adaptor complex

Genes assigned to this bin (1):
- spipo26g0005100
